AMP biosynthesis via de novo pathway in Trichomalopsis sarcophagae

Class: Purine metabolism. Proteins placed by automatic annotation (unreviewed entries).

Sub-pathway: AMP from IMP
Step 1 of 2: adenylosuccinate synthase (EC 6.3.4.4). Genes: TSAR_000825 (A0A232FFW3), TSAR_013557 (A0A232FJJ7)
  IMP + L-aspartate + GTP = N(6)-(1,2-dicarboxyethyl)-AMP + GDP + phosphate + 2 H(+) [RHEA:15753]
